A KEGG organism pathway
Organism: Cordyceps militaris (Eukaryotes > Fungi > Ascomycetes > Sordariomycetes)
Genes are placed on KEGG's reference pathway by orthology. The organism may not use every step.

## Reaction sequence 1 (genes listed for only part of it)
Step 1: Palmitoyl-CoA => trans-Hexadec-2-enoyl-CoA. Palmitoyl-CoA + FAD <=> trans-Hexadec-2-enoyl-CoA + FADH2 (R01279, EC 1.3.3.6, 1.3.8.7). Catalysed by acyl-CoA oxidase: CCM_00678; acyl-CoA dehydrogenase: CCM_05293, CCM_07749.
Step 2: trans-Hexadec-2-enoyl-CoA <=> (S)-3-Hydroxyhexadecanoyl-CoA. (S)-3-Hydroxyhexadecanoyl-CoA <=> trans-Hexadec-2-enoyl-CoA + H2O (R04738, EC 4.2.1.17). Catalysed by enoyl-CoA hydratase: CCM_01474, CCM_01647.
Step 3: (S)-3-Hydroxyhexadecanoyl-CoA <=> 3-Oxopalmitoyl-CoA. Reaction R04737. No gene is listed for this step.
Step 4: 3-Oxopalmitoyl-CoA <=> Tetradecanoyl-CoA + Acetyl-CoA. Tetradecanoyl-CoA + Acetyl-CoA <=> CoA + 3-Oxopalmitoyl-CoA (R03991, EC 2.3.1.16). Catalysed by acetyl-CoA acyltransferase 1: CCM_01627.
Step 5: Tetradecanoyl-CoA => trans-Tetradec-2-enoyl-CoA. Tetradecanoyl-CoA + FAD <=> trans-Tetradec-2-enoyl-CoA + FADH2 (R03990, EC 1.3.3.6, 1.3.8.7). Catalysed by acyl-CoA oxidase: CCM_00678; acyl-CoA dehydrogenase: CCM_05293, CCM_07749.
Step 6: trans-Tetradec-2-enoyl-CoA <=> (S)-3-Hydroxytetradecanoyl-CoA. (S)-3-Hydroxytetradecanoyl-CoA <=> trans-Tetradec-2-enoyl-CoA + H2O (R04740, EC 4.2.1.17). Catalysed by enoyl-CoA hydratase: CCM_01474, CCM_01647.
Step 7: (S)-3-Hydroxytetradecanoyl-CoA <=> 3-Oxotetradecanoyl-CoA. Reaction R04739. No gene is listed for this step.
Step 8: 3-Oxotetradecanoyl-CoA <=> Lauroyl-CoA + Acetyl-CoA. Lauroyl-CoA + Acetyl-CoA <=> CoA + 3-Oxotetradecanoyl-CoA (R03858, EC 2.3.1.16). Catalysed by acetyl-CoA acyltransferase 1: CCM_01627.
Step 9: Lauroyl-CoA => 2-trans-Dodecenoyl-CoA. Lauroyl-CoA + FAD <=> 2-trans-Dodecenoyl-CoA + FADH2 (R03857, EC 1.3.3.6, 1.3.8.7). Catalysed by acyl-CoA oxidase: CCM_00678; acyl-CoA dehydrogenase: CCM_05293, CCM_07749.
Step 10: 2-trans-Dodecenoyl-CoA <=> (S)-3-Hydroxydodecanoyl-CoA. (S)-3-Hydroxydodecanoyl-CoA <=> 2-trans-Dodecenoyl-CoA + H2O (R04170, EC 4.2.1.17). Catalysed by enoyl-CoA hydratase: CCM_01474, CCM_01647.
Step 11: (S)-3-Hydroxydodecanoyl-CoA <=> 3-Oxododecanoyl-CoA. Reaction R04741. No gene is listed for this step.
Step 12: 3-Oxododecanoyl-CoA <=> Decanoyl-CoA + Acetyl-CoA. Decanoyl-CoA + Acetyl-CoA <=> CoA + 3-Oxododecanoyl-CoA (R04742, EC 2.3.1.16). Catalysed by acetyl-CoA acyltransferase 1: CCM_01627.
Step 13: Decanoyl-CoA => trans-Dec-2-enoyl-CoA. Decanoyl-CoA + FAD <=> trans-Dec-2-enoyl-CoA + FADH2 (R04754, EC 1.3.3.6, 1.3.8.7). Catalysed by acyl-CoA oxidase: CCM_00678; acyl-CoA dehydrogenase: CCM_05293, CCM_07749.
Step 14: trans-Dec-2-enoyl-CoA <=> (S)-Hydroxydecanoyl-CoA. (S)-Hydroxydecanoyl-CoA <=> trans-Dec-2-enoyl-CoA + H2O (R04744, EC 4.2.1.17). Catalysed by enoyl-CoA hydratase: CCM_01474, CCM_01647.
Step 15: (S)-Hydroxydecanoyl-CoA <=> 3-Oxodecanoyl-CoA. Reaction R04743. No gene is listed for this step.
Step 16: 3-Oxodecanoyl-CoA <=> Octanoyl-CoA + Acetyl-CoA. Octanoyl-CoA + Acetyl-CoA <=> CoA + 3-Oxodecanoyl-CoA (R03778, EC 2.3.1.16). Catalysed by acetyl-CoA acyltransferase 1: CCM_01627.
Step 17: Octanoyl-CoA => trans-Oct-2-enoyl-CoA. Octanoyl-CoA + FAD <=> trans-Oct-2-enoyl-CoA + FADH2 (R03777, EC 1.3.3.6, 1.3.8.7). Catalysed by acyl-CoA oxidase: CCM_00678; acyl-CoA dehydrogenase: CCM_05293, CCM_07749.
Step 18: trans-Oct-2-enoyl-CoA <=> (S)-3-Hydroxyoctanoyl-CoA. (S)-3-Hydroxyoctanoyl-CoA <=> trans-Oct-2-enoyl-CoA + H2O (R04746, EC 4.2.1.17). Catalysed by enoyl-CoA hydratase: CCM_01474, CCM_01647.
Step 19: (S)-3-Hydroxyoctanoyl-CoA <=> 3-Oxooctanoyl-CoA. Reaction R04745. No gene is listed for this step.
Step 20: 3-Oxooctanoyl-CoA <=> Hexanoyl-CoA + Acetyl-CoA. Hexanoyl-CoA + Acetyl-CoA <=> CoA + 3-Oxooctanoyl-CoA (R04747, EC 2.3.1.16). Catalysed by acetyl-CoA acyltransferase 1: CCM_01627.
Step 21: Hexanoyl-CoA => trans-Hex-2-enoyl-CoA. Hexanoyl-CoA + FAD <=> trans-Hex-2-enoyl-CoA + FADH2 (R04751, EC 1.3.3.6, 1.3.8.5, 1.3.8.7). Catalysed by acyl-CoA oxidase: CCM_00678; acyl-CoA dehydrogenase: CCM_05293, CCM_07749; short-chain 2-methylacyl-CoA dehydrogenase: CCM_00006.
Step 22: trans-Hex-2-enoyl-CoA <=> (S)-Hydroxyhexanoyl-CoA. (S)-Hydroxyhexanoyl-CoA <=> trans-Hex-2-enoyl-CoA + H2O (R04749, EC 4.2.1.17). Catalysed by enoyl-CoA hydratase: CCM_01474, CCM_01647.
Step 23: (S)-Hydroxyhexanoyl-CoA <=> 3-Oxohexanoyl-CoA. Reaction R04748. No gene is listed for this step.
Step 24: 3-Oxohexanoyl-CoA <=> Butanoyl-CoA + Acetyl-CoA. Acetyl-CoA + Butanoyl-CoA <=> CoA + 3-Oxohexanoyl-CoA (R01177, EC 2.3.1.16, 2.3.1.9). Catalysed by acetyl-CoA C-acetyltransferase: CCM_05367, CCM_07659; acetyl-CoA acyltransferase 1: CCM_01627.
Step 25: Butanoyl-CoA => Crotonoyl-CoA. Butanoyl-CoA + FAD <=> FADH2 + Crotonoyl-CoA (R01175, EC 1.3.3.6, 1.3.8.7). Catalysed by acyl-CoA oxidase: CCM_00678; acyl-CoA dehydrogenase: CCM_05293, CCM_07749; short-chain 2-methylacyl-CoA dehydrogenase: CCM_00006.
Step 26: Crotonoyl-CoA <=> (S)-3-Hydroxybutanoyl-CoA. (S)-3-Hydroxybutanoyl-CoA <=> Crotonoyl-CoA + H2O (R03026, EC 4.2.1.17). Catalysed by enoyl-CoA hydratase: CCM_01474, CCM_01647.
Step 27: (S)-3-Hydroxybutanoyl-CoA <=> Acetoacetyl-CoA. Reaction R01975. No gene is listed for this step.
Step 28: Acetoacetyl-CoA <=> Acetyl-CoA. 2 Acetyl-CoA <=> CoA + Acetoacetyl-CoA (R00238, EC 2.3.1.16, 2.3.1.9). Catalysed by acetyl-CoA C-acetyltransferase: CCM_05367, CCM_07659; acetyl-CoA acyltransferase 1: CCM_01627.

## Further reactions
* Hexadecanoic acid <=> Palmitoyl-CoA. ATP + Hexadecanoic acid + CoA <=> AMP + Palmitoyl-CoA + Diphosphate (R01280, EC 6.2.1.3). Catalysed by long-chain-fatty-acid---CoA ligase: CCM_05690, CCM_05072, CCM_08889.
* Glutaryl-CoA => Crotonoyl-CoA. Glutaryl-CoA + FAD <=> FADH2 + Crotonoyl-CoA + CO2 (R02487, EC 1.3.8.6). Catalysed by glutaryl-CoA dehydrogenase: CCM_01359.
* cis,cis-3,6-Dodecadienoyl-CoA <=> trans,cis-Lauro-2,6-dienoyl-CoA (R04756, EC 5.3.3.8). Catalysed by Delta3-Delta2-enoyl-CoA isomerase: CCM_01892, CCM_07290.
* Primary alcohol <=> Aldehyde. Primary alcohol + NAD+ <=> Aldehyde + NADH + H+ (R00623, EC 1.1.1.1). Catalysed by S-(hydroxymethyl)glutathione dehydrogenase / alcohol dehydrogenase: CCM_09050; alcohol dehydrogenase, propanol-preferring: CCM_00451, CCM_02484, CCM_07377.
* Aldehyde <=> Fatty acid. Aldehyde + NAD+ + H2O <=> Fatty acid + NADH + H+ (R00631, EC 1.2.1.3). Catalysed by aldehyde dehydrogenase (NAD+): CCM_08475, CCM_05126, CCM_08195.
* Fatty acid => alpha-Hydroxy fatty acid. [Reduced NADPH---hemoprotein reductase] + Fatty acid + Oxygen <=> alpha-Hydroxy fatty acid + [Oxidized NADPH---hemoprotein reductase] + H2O (R04121, EC 1.14.14.1). Catalysed by cytochrome P450 / NADPH-cytochrome P450 reductase: CCM_02979.

The pathway described above: Fatty acid degradation - Cordyceps militaris
KEGG pathway cmt00071
Class: Metabolism > Lipid metabolism

## Modules complete in this genome
* beta-Oxidation, acyl-CoA synthesis (M00086)
